One subsystem of Path2Models BMID000000141105, a genome-scale metabolic model of Trichophyton verrucosum (strain HKI 0517): 5 reactions and 5 genes.
The model assigns no subsystems; reactions are grouped by the KEGG pathway of their KEGG reaction, so a group may be only a fragment of its pathway. Arrows are two-way because the pipeline did not curate directions.

1. D-Ribulose-5-phosphate 3-epimerase, EC 5.1.3.1
   D-xylulose 5-phosphate(2-) <=> D-ribulose 5-phosphate(2-)  (intracellular)
   Genes: TRV_02178

2. ATP:D-xylulose 5-phosphotransferase, EC 2.7.1.17
   H(+) + D-xylulose 5-phosphate(2-) + ADP <=> ATP + D-Xylulose  (intracellular)
   Genes: TRV_01155

3. Xylitol:NAD+ 2-oxidoreductase (D-xylulose-forming), EC 1.1.1.9
   H(+) + NADH(2-) + D-Xylulose <=> xylitol + NAD(+)  (intracellular)
   Genes: TRV_03145

4. UTP:alpha-D-glucose-1-phosphate uridylyltransferase, EC 2.7.7.9
   H(+) + diphosphate(3-) + UDP-D-glucose(2-) <=> H(+) + UTP (3-) + alpha-D-glucose 1-phosphate(2-)  (intracellular)
   Genes: TRV_07876

5. 2,5-dioxopentanoate:NADP+ 5-oxidoreductase, EC 1.2.1.-, 1.2.1.26, 1.2.1.3
   H2O + NADP(+) + 2,5-dioxopentanoate <=> 2 H(+) + 2-oxoglutarate + NADPH  (intracellular)
   Genes: TRV_03424

Subsystem: Pentose and glucuronate interconversions